Glyoxylate and dicarboxylate metabolism in Neptunomonas japonica DSM 18939
Subsystem of EMBL GEMs Neptunomonas japonica DSM 18939, a genome-scale metabolic model of Neptunomonas japonica DSM 18939. It holds 5 reactions and 7 genes.
The model file names no subsystems; reactions are grouped by the subsystem or pathway that their identifiers have in BiGG, VMH, KEGG or MetaCyc, so a group may be only a fragment of its pathway.

- Glycolate + O2 -> Glyoxylate + Hydrogen peroxide in the cytosol. Glycolate oxidase (EC 1.1.3.15), encoded by WP_028469245.1 and WP_028469500.1 and WP_036551683.1.
- Glyoxylate + H2O + Nicotinamide adenine dinucleotide -> 2 H+ + Nicotinamide adenine dinucleotide - reduced + Oxalate in the cytosol. Glyoxylate oxidase, encoded by WP_028469484.1 or WP_028470612.1.
- Glyoxylate + H2O + O2 -> H+ + Hydrogen peroxide + Oxalate in the cytosol. Glyoxylate dehydrogenase (EC 1.2.3.5), encoded by WP_028471427.1.
- Glyoxylate + L-Serine <-> Glycine + Hydroxypyruvate in the cytosol. Serine-glyoxilate aminotransferase (EC 2.6.1.45), no gene assigned.
- Glycine + H2O + O2 -> Glyoxylate + Hydrogen peroxide + Ammonium in the cytosol. Glycine oxidase (EC 1.4.3.19, 1.4.3.3), encoded by WP_028470405.1.